Organism: Drosophila guanche. Proteins placed by automatic annotation (unreviewed entries).

Sub-pathway: XMP from IMP
Step 1 of 1: IMP dehydrogenase (EC 1.1.1.205). Genes: DGUA_6G011614 (A0A3B0JTR1)
  IMP + NAD(+) + H2O = XMP + NADH + H(+) [RHEA:11708]

Pathway: XMP biosynthesis via de novo pathway (purine metabolism) in Drosophila guanche.
